A KEGG organism pathway
Organism: Campylobacter concisus 13826 (Prokaryotes > Bacteria > Campylobacterota > Campylobacter)
Genes are placed on KEGG's reference pathway by orthology. The organism may not use every step.

## Genes
mfd (CCC13826_0078): transcription-repair coupling factor [K03723; EC 5.6.2.4]
uvrA (CCC13826_0992): UvrABC nucleotide excision repair complex, subunit UvrA [K03701]
uvrB (CCC13826_0674): UvrABC nucleotide excision repair complex, subunit UvrB [K03702]
uvrC (CCC13826_1559): UvrABC nucleotide excision repair complex, subunit UvrC [K03703]
rep (CCC13826_1255): ATP-dependent DNA helicase [K03657; EC 5.6.2.4]
CCC13826_0064: UvrD/REP family helicase [K03657; EC 5.6.2.4]
ligA (CCC13826_2023): DNA ligase, NAD-dependent [K01972; EC 6.5.1.2]

The pathway described above: Nucleotide excision repair - Campylobacter concisus 13826
KEGG pathway cco03420
Class: Genetic Information Processing > Replication and repair

Nucleotide excision repair (NER) is a mechanism to recognize and repair bulky DNA damage caused by compounds, environmental carcinogens, and exposure to UV-light. In humans hereditary defects in the NER pathway are linked to at least three diseases: xeroderma pigmentosum (XP), Cockayne syndrome (CS), and trichothiodystrophy (TTD). The repair of damaged DNA involves at least 30 polypeptides within two different sub-pathways of NER known as transcription-coupled repair (TCR-NER) and global genome repair (GGR-NER). TCR refers to the expedited repair of lesions located in the actively transcribed strand of genes by RNA polymerase II (RNAP II). In GGR-NER the first step of damage recognition involves XPC-hHR23B complex together with XPE complex (in prokaryotes, uvrAB complex). The following steps of GGR-NER and TCR-NER are similar.
